Alternate Carbon Metabolism in Acinetobacter boissieri ANC 4422
Subsystem of EMBL GEMs Acinetobacter boissieri ANC 4422, a genome-scale metabolic model of Acinetobacter boissieri ANC 4422. It holds 51 reactions and 29 genes.
The model file names no subsystems; reactions are grouped by the subsystem or pathway that their identifiers have in BiGG, VMH, KEGG or MetaCyc, so a group may be only a fragment of its pathway.

reaction | equation | compartment | EC | gene rule | PMID
5-dehydro-D-gluconate reductase | 5-Dehydro-D-gluconate + H+ + NADPH <-> D-Gluconate + NADP+ | cytosol | 1.1.1.69 | WP_092746591.1 | -
Arabinose-5-phosphate isomerase | D-Ribulose 5-phosphate <-> D-Arabinose 5-phosphate | cytosol | 5.3.1.13 | WP_092747265.1 | -
N-acetylmuramate 6-phosphate hydrolase | N-acetylmuramate 6-phosphate + H2O -> N-Acetyl-D-glucosamine 6-phosphate + D-Lactate | cytosol | 4.2.1.126 | - | -
Alcohol dehydrogenase (glycerol) | D-Glyceraldehyde + H+ + NADH <-> Glycerol + NAD+ | cytosol | 1.1.1.72 | WP_092747412.1 or WP_092749979.1 | -
Alcohol dehydrogenase (butanol) | NAD+ + Butanol <-> Butanal + H+ + NADH | cytosol | 1.1.1, 1.1.1.- | WP_092747412.1 | -
Aldehyde dehydrogenase (butanal, NAD) | Butanal + H2O + NAD+ -> Butyrate (n-C4:0) + 2 H+ + NADH | cytosol | - | WP_092748244.1 | -
Aldehyde dehydrogenase (phenylacetaldehyde, NAD) | H2O + NAD+ + Phenylacetaldehyde <-> 2 H+ + NADH + Phenylacetic acid | cytosol | 1.2.1.5 | WP_092746600.1 | -
Aldehyde dehydrogenase (acetaldehyde, NAD) | Acetaldehyde + H2O + NAD+ -> Acetate + 2 H+ + NADH | cytosol | 1.2.1.5 | WP_092748244.1 | -
Aldehyde dehydrogenase (acetaldehyde, NADP) | Acetaldehyde + H2O + NADP+ -> Acetate + 2 H+ + NADPH | cytosol | 1.2.1.5 | WP_092748244.1 | -
Aldehyde dehydrogenase (propanal, NADP) | H2O + NADP+ + Propanal -> 2 H+ + NADPH + Propionate (n-C3:0) | cytosol | - | WP_092748244.1 | -
Acetate-CoA ligase (ADP-forming) | ATP + CoA + Propionate (n-C3:0) -> ADP + Phosphate + Propanoyl-CoA | cytosol | 6.2.1.13 | - | -
2-methylcitrate synthase | H2O + Oxaloacetate + Propanoyl-CoA -> 2-Methylcitrate + CoA + H+ | cytosol | 2.3.3.5 | - | -
2-methylcitrate dehydratase | 2-Methylcitrate -> Cis-2-Methylaconitate + H2O | cytosol | 4.2.1.79 | - | -
2-methylisocitrate dehydratase | Cis-2-Methylaconitate + H2O <-> Methylisocitrate | cytosol | 4.2.1.99 | WP_092749181.1 | -
Methylisocitrate lyase | Methylisocitrate <-> Pyruvate + Succinate | cytosol | 4.1.3.30 | - | -
3-oxoacid CoA-transferase (Succinyl-CoA: 3-methylbutanoate) | Succinyl-CoA + 3-Methylbutanoic acid <-> Succinate + Isovaleryl-CoA | cytosol | - | - | -
4-methyl-2-oxopentaoate dehydrogenase (ferredoxin) | 4-Methyl-2-oxopentanoate + CoA + Ferredoxin (oxidized form 4:2) <-> CO2 + H+ + Isovaleryl-CoA + Ferredoxin (reduced form 4:2) | cytosol | - | - | -
Propanoyl-CoA: succinate CoA-transferase | Propanoyl-CoA + Succinate -> Propionate (n-C3:0) + Succinyl-CoA | cytosol | 2.8.3.1 | WP_092746469.1 | -
Propionate kinase | ADP + Propanoyl phosphate <-> ATP + Propionate (n-C3:0) | cytosol | 2.7.2.15 | WP_092749452.1 | -
Phosphate acetyltransferase | Phosphate + Propanoyl-CoA -> CoA + Propanoyl phosphate | cytosol | 2.3.1.8 | WP_092749450.1 | -
L-fucose isomerase | D Arabinose <-> D-Ribulose | cytosol | 5.3.1.3 | WP_092746974.1 | -
3,5-cyclic-nucleotide phosphodiesterase | H2O + Cyclic diguanosine monophosphate -> H+ + 5-Phosphoguanylyl(3->5)guanosine | cytosol | - | WP_092747148.1 or WP_092747996.1 or WP_092748615.1 | -
Cytidine hydrolase | Cytidine + H2O -> Cytosine + D-Ribose | cytosol | 3.2.2.8 | - | -
Ribokinase | ATP + D-Ribose -> ADP + H+ + Alpha-D-Ribose 5-phosphate | cytosol | 2.7.1.15 | WP_092747183.1 | -
Ribose 5-phosphate phosphatase | H2O + Alpha-D-Ribose 5-phosphate -> Phosphate + D-Ribose | cytosol | - | WP_092746386.1 | -
2,4-dihydroxyhept-2-ene-1,7-dioic acid aldolase | 2,4-Dihydroxyhept-2-enedioate -> Pyruvate + Succinic semialdehyde | cytosol | 4.1.2.52 | - | -
Beta-fructofuranosidase | H2O + Sucrose 6-phosphate -> D-Fructose + D-Glucose 6-phosphate | cytosol | 3.2.1.26 | WP_092748018.1 | -
Hexokinase (D-fructose:ATP) | ATP + D-Fructose -> ADP + D-Fructose 6-phosphate + H+ | cytosol | 2.7.1.4 | - | -
D-fructose 6-phosphate phosphatase | D-Fructose 6-phosphate + H2O -> D-Fructose + Phosphate | cytosol | - | WP_092746386.1 | -
Xylose isomerase | D-Glucose <-> D-Fructose | cytosol | 5.3.1.5 | - | -
Phosphoglucomutase | D-Glucose 1-phosphate <-> D-Glucose 6-phosphate | cytosol | 5.4.2.5 | - | -
Fructose-1-phosphate kinase | ATP + D-Fructose 1-phosphate -> ADP + D-Fructose 1,6-bisphosphate + H+ | cytosol | 2.7.1.56 | WP_092749575.1 | -
Glycerol-3-phosphate dehydrogenase (NADP) | Glycerol 3-phosphate + NADP+ <-> Dihydroxyacetone phosphate + H+ + NADPH | cytosol | 1.1.1.94 | WP_092746900.1 | -
Glycerol-3-phosphatase | Glycerol 3-phosphate + H2O -> Glycerol + Phosphate | cytosol | 3.1.3.21 | WP_092746386.1 | -
D-galactose 1-phosphatase | Alpha-D-Galactose 1-phosphate + H2O -> D-Galactose + Phosphate | periplasm | 3.1.3.94 | WP_092746914.1 | -
Galactokinase | ATP + D-Galactose <-> ADP + Alpha-D-Galactose 1-phosphate + H+ | cytosol | 2.7.1.6 | - | -
UDPglucose--hexose-1-phosphate uridylyltransferase | Alpha-D-Galactose 1-phosphate + UDPglucose <-> D-Glucose 1-phosphate + UDPgalactose | cytosol | 2.7.7.12 | - | -
UDPglucose 4-epimerase | UDPglucose <-> UDPgalactose | cytosol | 5.1.3.2 | WP_092749587.1 | -
Hydroxypyruvate reductase (NADH) | H+ + Hydroxypyruvate + NADH -> (R)-Glycerate + NAD+ | cytosol | 1.1.1.81 | WP_092746590.1 or WP_092746889.1 | -
Hydroxypyruvate reductase (NADPH) | H+ + Hydroxypyruvate + NADPH -> (R)-Glycerate + NADP+ | cytosol | 1.1.1.81 | WP_092746889.1 | -
Acetyl-CoA:hexanoate-CoA transferase | Acetyl-CoA + Hexanoate (n-C6:0) -> Acetate + Hexanoyl-CoA (n-C6:0CoA) | cytosol | 2.8.3.8 | - | -
Lactaldehyde dehydrogenase | H2O + L-Lactaldehyde + NAD+ -> 2 H+ + L-Lactate + NADH | cytosol | 1.2.1.22 | WP_092748244.1 or WP_092749979.1 | -
Malate decarboxylating oxidoreductase (decarboxylating) | D-Malate + NAD+ -> CO2 + NADH + Pyruvate | cytosol | 1.1.1.83 | - | -
Phosphoglycolate phosphatase | 2-Phosphoglycolate + H2O -> Glycolate + Phosphate | cytosol | 3.1.3.18 | WP_092746925.1 or WP_092748574.1 or WP_092749635.1 | -
Phosphomannomutase | D-Mannose 1-phosphate <-> D-Mannose 6-phosphate | cytosol | 5.4.2.8 | WP_092747756.1 or WP_092749585.1 | -
Mannose 6-phosphate phosphatase | H2O + D-Mannose 6-phosphate -> D-Mannose + Phosphate | cytosol | - | WP_092746386.1 | -
Hexokinase (D-mannose:ATP) | ATP + D-Mannose -> ADP + H+ + D-Mannose 6-phosphate | cytosol | 2.7.1.7 | - | -
Sucrose hydrolyzing enzyme | H2O + Sucrose -> D-Fructose + D-Glucose | cytosol | 3.2.1.48 | WP_092748018.1 | -
Taurine dioxygenase | 2-Oxoglutarate + O2 + Taurine -> Aminoacetaldehyde + CO2 + H+ + Sulfite + Succinate | cytosol | 1.14.11.17 | WP_092746519.1 | -
Trehalose-phosphatase | H2O + Alpha,alpha'-Trehalose 6-phosphate -> Phosphate + Trehalose | cytosol | 3.1.3.12 | WP_092749452.1 | -
Alpha,alpha-trehalase | H2O + Trehalose -> 2 D-Glucose | cytosol | 3.2.1.28 | - | -

Genes: WP_092746591.1, WP_092747265.1, WP_092747412.1, WP_092749979.1, WP_092746600.1, WP_092748244.1, WP_092746974.1, WP_092747148.1, WP_092747996.1, WP_092748615.1, WP_092746386.1, WP_092748018.1, WP_092749575.1, WP_092746900.1, WP_092746914.1, WP_092746590.1, WP_092746889.1, WP_092749181.1, WP_092746925.1, WP_092748574.1, WP_092749635.1, WP_092747756.1, WP_092749585.1, WP_092749452.1, WP_092746469.1, WP_092749450.1, WP_092747183.1, WP_092746519.1, WP_092749587.1